One subsystem of AGORA2 Bacteroides vulgatus PC510, a genome-scale metabolic model of Bacteroides vulgatus PC510, version 2.01: 47 reactions and 36 genes.

1. 5-Amino-4-imidazole carboxylate synthase
   5-Aminoimidazole + Carbon dioxide ⇌ 4-Amino-5-imidazolecarboxylic acid + proton  (cytosol)
   Genes: WP_005846096.1

2. alcophosphamide:NAD+ oxidoreductase
   Aldophosphamide + proton + Nicotinamide adenine dinucleotide - reduced ⇌ Alcophosphamide + Nicotinamide adenine dinucleotide  (cytosol)
   Genes: CUU_RS05325 or WP_005844938.1 or WP_005843618.1

3. 2-carboxybenzaldehyde dehydrogenase
   Water + Nicotinamide adenine dinucleotide + o-Formylbenzoic acid ⇌ 2 proton + Nicotinamide adenine dinucleotide - reduced + Phthalate  (cytosol)
   Genes: WP_005843608.1 or CUU_RS08185

4. 2-Hydroxy-6-oxo-6-(2-carboxyphenyl)-hexa-2,4-dienoate hydrolase
   2-Hydroxy-6-oxo-6-(2-carboxyphenyl)-hexa-2,4-dienoate + Water ⇌ proton + 2-Oxopent-4-enoate + Phthalate  (cytosol)
   Genes: CUU_RS02015

5. 2-Hydroxy-6-oxo-(2-aminophenyl)-hexa-2,4-dienoate benzoylhydrolase
   2-Hydroxy-6-oxo-(2-aminophenyl)-hexa-2,4-dienoate + Water ⇌ anthranilate + proton + 2-Oxopent-4-enoate  (cytosol)
   Genes: CUU_RS02015

6. 2-Hydroxy-6-oxo-octa-2,4-dienoate acylhydrolase
   2-Hydroxy-6-oxo-octa-2,4-dienoate + Water ⇌ proton + 2-Oxopent-4-enoate + Propionate  (cytosol)
   Genes: CUU_RS02015

7. 2-chloro-2,5-dihydro-5-oxofuran-2-acetate lyase
   proton + 2,3,5-Trichloro-cis,cis-muconate ⇌ Hydrochloric Acid + 2,5-Dichloro-carboxymethylenebut-2-en-4-olide  (cytosol)
   Genes: WP_005841655.1

8. 3-Chloro-cis,cis-muconate cycloisomerisation
   3-Chloro-cis,cis-muconate + proton ⇌ Hydrochloric Acid + 4-Carboxymethylenebut-2-en-4-olide  (cytosol)
   Genes: WP_005841655.1

9. 2,5-Dichloro-cis,cis-muconate synthase
   Hydrochloric Acid + trans-2-Chlorodienelactone ⇌ 2,5-Dichloro-cis,cis-muconate + proton  (cytosol)
   Genes: WP_005841655.1

10. Dichloromethane chloride-lyase (chloride-hydrolysing)
   Dichloromethane + Water ⇌ 2 Hydrochloric Acid + formaldehyde  (cytosol)
   Genes: WP_005845492.1

11. formaldehyde:NAD+ oxidoreductase (mycothiol-formylating)
   formaldehyde + Mycothiol + Nicotinamide adenine dinucleotide ⇌ proton + Nicotinamide adenine dinucleotide - reduced + S-Formylmycothiol  (cytosol)
   Genes: CUU_RS08185 or WP_005843608.1

12. Cyclohexylamine:oxygen oxidoreductase (deaminating)
   Cyclohexylamine + Water + O2 → Cyclohexanone + Hydrogen peroxide + Ammonium  (cytosol)
   Genes: CUU_RS07125 or WP_005844122.1

13. (1-Hydroxycyclohexan-1-yl)acetyl-CoA cyclohexanone-lyase
   (1-Hydroxycyclohexan-1-yl)acetyl-CoA ⇌ Acetyl-CoA + Cyclohexanone + proton  (cytosol)
   Genes: CUU_RS09060 or CUU_RS00760

14. 3-Carboxy-2-hydroxymuconate semialdehyde decarboxylase
   2-Hydroxymuconate semialdehyde + Carbon dioxide ⇌ 3-Carboxy-2-hydroxymuconate semialdehyde + proton  (cytosol)
   Genes: WP_005846096.1

15. Bis(4-chlorophenyl)methane carboxylase
   Bis(4-chlorophenyl)methane + Carbon dioxide ⇌ Bis(4-chlorophenyl)acetate + proton  (cytosol)
   Genes: WP_005846096.1

16. cis-3-Chloro-2-propene-1-ol:NAD+ oxidoreductase
   cis-3-Chloro-2-propene-1-ol + Nicotinamide adenine dinucleotide ⇌ cis-3-Chloroallyl aldehyde + proton + Nicotinamide adenine dinucleotide - reduced  (cytosol)
   Genes: WP_005843618.1 or CUU_RS05325 or WP_005844938.1

17. Cyromazine hydrolase
   Cyclopropylmelamine + Water + proton ⇌ N-Cyclopropylammeline + Ammonium  (cytosol)
   Genes: CUU_RS05815

18. N-Cyclopropylammeline Hydrolase
   N-Cyclopropylammeline + Water + proton ⇌ N-Cyclopropylammelide + Ammonium  (cytosol)
   Genes: CUU_RS05815

19. N-Cyclopropylammelide Hydrolase
   N-Cyclopropylammelide + Water + proton ⇌ Cyanuric acid + Cyclopropylamine  (cytosol)
   Genes: CUU_RS05815

20. 5,6-dihydro-5-fluorouracil amidohydrolase
   5,6-Dihydro-5-fluorouracil + Water ⇌ alpha-Fluoro-beta-ureidopropionic acid + proton  (cytosol)
   Genes: CUU_RS05105 or CUU_RS06930

21. 5-deoxy-5-fluorocytidine aminohydrolase
   5-Deoxy-5-fluorocytidine + Water + proton ⇌ 5-Deoxy-5-fluorouridine + Ammonium  (cytosol)
   Genes: CUU_RS17510

22. ATP:5-fluorodeoxyuridine 5-phosphotransferase
   5-Fluorodeoxyuridine + ATP ⇌ 5-Fluorodeoxyuridine monophosphate + ADP  (cytosol)
   Genes: WP_005840188.1

23. 5-fluoromuconolactone lyase (decyclizing)
   2-Fluoro-cis,cis-muconate + proton ⇌ 5-Fluoromuconolactone  (cytosol)
   Genes: WP_005841655.1

24. 5-fluorouridine monophosphate:diphosphate phospho-alpha-D-ribosyl-transferase
   5-Fluorouracil + proton + 5-Phospho-alpha-D-ribose 1-diphosphate ⇌ 5-Fluorouridine monophosphate + Diphosphate  (cytosol)
   Genes: WP_005844511.1 or WP_005841679.1 or WP_005839648.1 or CUU_RS12465 or CUU_RS16460

25. ATP:guanidinoethyyl-methyl-phosphate phosphotransferase
   ATP + Guanidinoethyl methyl phosphate ⇌ ADP + proton + N-Phosphoguanidinoethyl methyl phosphate  (cytosol)
   Genes: CUU_RS10865 or WP_005842462.1 or CUU_RS01485 or CUU_RS04025

26. 2-Hydroxyisophthalate Decarboxylase
   proton + 2-Hydroxy-1,3-benzenedicarboxylic acid ⇌ Carbon dioxide + Salicylic acid, o-Hydroxybenzoic acid  (cytosol)
   Genes: WP_005846096.1

27. Trichloroethanol:NAD+ Oxidoreductase, EC 1.1.1.1
   Chloral Hydrate + proton + Nicotinamide adenine dinucleotide - reduced → Trichloroethanol + Water + Nicotinamide adenine dinucleotide  (cytosol)
   Genes: CUU_RS05325 or WP_005844938.1 or WP_005843618.1

28. 4-Hydroxymethylsalicylaldehyde: NAD+ Oxidoreductase
   2-Hydroxy-4-hydroxymethyl-benzaldehyde + Water + Nicotinamide adenine dinucleotide ⇌ 4-Hydroxymethylsalicylate + 2 proton + Nicotinamide adenine dinucleotide - reduced  (cytosol)
   Genes: CUU_RS08185 or WP_005843608.1

29. 1-Hydroxy-2-naphthaldehyde: NAD+ Oxidoreductase
   1-Hydroxy-2-naphthaldehyde + Water + Nicotinamide adenine dinucleotide ⇌ 1-Hydroxy-2-naphthoate + 2 proton + Nicotinamide adenine dinucleotide - reduced  (cytosol)
   Genes: WP_005843608.1 or CUU_RS08185

30. 4-hydroxy-5-phenyltetrahydro-1,3-oxazin-2-one:NAD+ oxidoreductase
   4-Hydroxy-5-phenyltetrahydro-1,3-oxazin-2-one + Nicotinamide adenine dinucleotide ⇌ 5-Phenyl-1,3-oxazinane-2,4-dione + proton + Nicotinamide adenine dinucleotide - reduced  (cytosol)
   Genes: WP_005843618.1 or WP_005844938.1 or CUU_RS05325

31. 4-Isopropenyl-2-oxy-cyclohexanecarboxyl-CoA Hydrolase
   4-Isopropenyl-2-ketocyclohexane-1-carboxyl-CoA + Water ⇌ 3-Isopropenylpimelyl-CoA + proton  (cytosol)
   Genes: CUU_RS02015

32. ATP:5-methyldeoxycytidine-5-phosphate phosphotransferase
   ATP + Deoxy-5-methylcytidylate ⇌ 5-Methyldeoxycytidine diphosphate + ADP  (cytosol)
   Genes: WP_005839859.1

33. 3-Methylsalicylaldehyde: NAD+ Oxidoreductase
   Water + 2-Hydroxy-3-methylbenzaldehyde + Nicotinamide adenine dinucleotide ⇌ 3-Methylsalicylate + 2 proton + Nicotinamide adenine dinucleotide - reduced  (cytosol)
   Genes: WP_005843608.1 or CUU_RS08185

34. 6-mercaptopurin:oxygen oxidoreductase
   Thiopurine + 2 Water + 2 O2 → 6-Thiourate + 2 Hydrogen peroxide  (cytosol)
   Genes: WP_005846490.1

35. 1-Naphthaldehyde: NAD+ Oxidoreductase
   1-Naphthaldehyde + Water + Nicotinamide adenine dinucleotide ⇌ alpha-Naphthoic acid + 2 proton + Nicotinamide adenine dinucleotide - reduced  (cytosol)
   Genes: CUU_RS08185 or WP_005843608.1

36. 2-Naphthaldehyde: NAD+ Oxidoreductase
   2-Naphthaldehyde + Water + Nicotinamide adenine dinucleotide ⇌ beta-Naphthoic acid + 2 proton + Nicotinamide adenine dinucleotide - reduced  (cytosol)
   Genes: WP_005843608.1 or CUU_RS08185

37. 6-oxocyclohex-1-ene-1-carbonyl-CoA hydrolase (decyclizing)
   6-Ketoxycyclohex-1-ene-1-carboxyl-CoA + 2 Water ⇌ 3-Hydroxypimelyl-CoA + proton  (cytosol)
   Genes: CUU_RS02015

38. 6-Oxo-2-hydroxy-7-(4-chlorophenyl)-3,8,8-trichloroocta-2E,4E,7E-trienoate hydrolase
   6-Oxo-2-hydroxy-7-(4-chlorophenyl)-3,8,8-trichloroocta-2E,4E,7E- trienoate + Water ⇌ 2-(4-Chlorophenyl)-3,3-dichloropropenoate + proton + 2-Hydroxy-3-chloropenta-2,4-dienoate  (cytosol)
   Genes: CUU_RS02015

39. Penicillin hydrolase
   Water + Penicillin ⇌ proton + Penicilloic acid  (cytosol)
   Genes: CUU_RS05105 or CUU_RS06930

40. Penicillin G Hydrolase
   Water + Penicillin G → Benzylpenicilloic acid + proton  (cytosol)
   Genes: CUU_RS05105 or CUU_RS06930

41. Paraoxon Hydrolase
   Water + Paraoxon ⇌ 4-nitrophenolate + Diethylphosphoric acid + proton  (cytosol)
   Genes: CUU_RS01405 or WP_005846853.1

42. Parathion Hydrolase
   Water + Parathion ⇌ 4-nitrophenolate + Diethylthiophosphoric acid + proton  (cytosol)
   Genes: WP_005846853.1 or CUU_RS01405

43. 2-phenyl-1,3-propanediol monocarbamate:NAD+ oxidoreductase
   2-Phenyl-1,3-propanediol monocarbamate + Nicotinamide adenine dinucleotide ⇌ 3-Carbamoyl-2-phenylpropionaldehyde + proton + Nicotinamide adenine dinucleotide - reduced  (cytosol)
   Genes: WP_005843618.1 or WP_005844938.1 or CUU_RS05325

44. Triacetolactone lactonohydrolase
   Water + Triacetate lactone ⇌ Triacetate  (cytosol)
   Genes: CUU_RS18055

45. trans-3-Chloro-2-propene-1-ol:NAD+ oxidoreductase
   Nicotinamide adenine dinucleotide + trans-3-Chloro-2-propene-1-ol ⇌ proton + Nicotinamide adenine dinucleotide - reduced + trans-3-Chloroallyl aldehyde  (cytosol)
   Genes: WP_005844938.1 or CUU_RS05325 or WP_005843618.1

46. 6-thioinosine 5-monophosphate:NAD+ oxidoreductase
   6-Thioinosine 5-monophosphate + Water + Nicotinamide adenine dinucleotide ⇌ 6-Thioxanthine 5-monophosphate + proton + Nicotinamide adenine dinucleotide - reduced  (cytosol)
   Genes: WP_005840208.1

47. ATP:viomycin O-phosphotransferase
   ATP + Viomycin ⇌ ADP + proton + O-Phosphoviomycin  (cytosol)
   Genes: WP_005843313.1 or WP_005845866.1 or CUU_RS08820

Genes: WP_005846096.1, CUU_RS05325, WP_005844938.1, WP_005843618.1, WP_005843608.1, CUU_RS08185, WP_005841655.1, CUU_RS07125, WP_005844122.1, CUU_RS05815, WP_005845492.1, CUU_RS05105, CUU_RS06930, CUU_RS17510, WP_005840188.1, WP_005844511.1, WP_005841679.1, WP_005839648.1, CUU_RS12465, CUU_RS16460, CUU_RS10865, WP_005842462.1, CUU_RS01485, CUU_RS04025, CUU_RS09060, CUU_RS00760, CUU_RS02015, WP_005839859.1, WP_005846490.1, CUU_RS01405, WP_005846853.1, CUU_RS18055, WP_005840208.1, WP_005843313.1, WP_005845866.1, CUU_RS08820

Subsystem: Xenobiotics metabolism